A KEGG organism pathway
Organism: Microbacterium lemovicicum (Prokaryotes > Bacteria > Actinomycetota > Microbacterium)
Genes are placed on KEGG's reference pathway by orthology. The organism may not use every step.

Reactions:
* 2-Oxo-3-hydroxy-4-phosphobutanoate <=> O-Phospho-4-hydroxy-L-threonine. O-Phospho-4-hydroxy-L-threonine + 2-Oxoglutarate <=> 2-Oxo-3-hydroxy-4-phosphobutanoate + L-Glutamate (R05085, EC 2.6.1.52). Catalysed by phosphoserine aminotransferase: serC (CVS47_02211).
* Pyridoxine phosphate => Pyridoxal phosphate. Pyridoxine phosphate + Oxygen <=> Hydrogen peroxide + Pyridoxal phosphate (R00278, EC 1.4.3.5). Catalysed by pyridoxamine 5'-phosphate oxidase: pdxH_1 (CVS47_00029), pdxH_2 (CVS47_03329).
* D-Ribose 5-phosphate + D-Glyceraldehyde 3-phosphate + L-Glutamine => Pyridoxal phosphate. D-Ribose 5-phosphate + D-Glyceraldehyde 3-phosphate + L-Glutamine <=> Pyridoxal phosphate + L-Glutamate + 3 H2O + Orthophosphate (R10089, EC 4.3.3.6). Catalysed by pyridoxal 5'-phosphate synthase pdxS subunit: pdxS (CVS47_01401); pyridoxal 5'-phosphate synthase pdxT subunit: pdxT (CVS47_01400).
* O-Phospho-4-hydroxy-L-threonine => 4-Hydroxy-L-threonine. O-Phospho-4-hydroxy-L-threonine + H2O <=> 4-Hydroxy-L-threonine + Orthophosphate (R05086, EC 4.2.3.1). Catalysed by threonine synthase: thrC (CVS47_00930).
* Pyridoxal => Pyridoxal phosphate. ATP + Pyridoxal <=> ADP + Pyridoxal phosphate (R00174, EC 2.7.1.35). Catalysed by pyridoxine kinase: pdxY (CVS47_01403).
* Pyridoxine <=> Pyridoxal. Pyridoxine + Oxygen <=> Pyridoxal + Hydrogen peroxide (R01711, EC 1.4.3.5). Catalysed by pyridoxamine 5'-phosphate oxidase: pdxH_1, pdxH_2.
* Pyridoxine => Pyridoxine phosphate. ATP + Pyridoxine <=> ADP + Pyridoxine phosphate (R01909, EC 2.7.1.35). Catalysed by pyridoxine kinase: pdxY.
* Pyridoxamine phosphate => Pyridoxal phosphate. Pyridoxamine phosphate + H2O + Oxygen <=> Pyridoxal phosphate + Ammonia + Hydrogen peroxide (R00277, EC 1.4.3.5). Catalysed by pyridoxamine 5'-phosphate oxidase: pdxH_1, pdxH_2.
* Pyridoxamine <=> Pyridoxal. Pyridoxamine + H2O + Oxygen <=> Pyridoxal + Ammonia + Hydrogen peroxide (R01710, EC 1.4.3.5). Catalysed by pyridoxamine 5'-phosphate oxidase: pdxH_1, pdxH_2.
* Pyridoxamine => Pyridoxamine phosphate. ATP + Pyridoxamine <=> ADP + Pyridoxamine phosphate (R02493, EC 2.7.1.35). Catalysed by pyridoxine kinase: pdxY.

The pathway described above: Vitamin B6 metabolism - Microbacterium lemovicicum
KEGG pathway mlv00750
Class: Metabolism > Metabolism of cofactors and vitamins

Modules complete in this genome:
* Pyridoxal phosphate biosynthesis, R5P + glyceraldehyde-3P + glutamine => pyridoxal-P (M00916)
